Organism: Oryza sativa Japonica Group
Source: MapMan bin assignment (MapMan store resource 541)

Genes assigned to this bin (1):
- LOC4344621 (actin-related protein 4-like)

MapMan bin: Chromatin organisation > nucleosome remodeling > SWR1 chromatin remodeling complex > SWR1/NuA4-complexes shared module > component ARP4
Identifier: 12.4.4.7.1
Parent bin: Chromatin organisation > nucleosome remodeling > SWR1 chromatin remodeling complex > SWR1/NuA4-complexes shared module
